Tsc22d4
Organism: Rattus norvegicus (translated from human by orthology)
Evidence: text mining, prediction, high-throughput screens or automatic expansion of pathway diagrams; not curated as such by hand
Identifier: Q3B8N7
Protein name: TSC22 domain family protein 4

Text-mined or predicted regulation:
1. Transcription factors without a cited paper, each regulates transcription of Tsc22d4: A0A8I5ZMQ8, E2f4, Egr1, Ets1, Foxa1, Prdm14, Tfap2c [PAZAR, DoRothEA confidence D]
2. Phosphorylation at Ser62 by Cdk5 [PhosphoNetworks]
3. Phosphorylation at Ser70 by Wee1 [PhosphoNetworks]
4. Phosphorylation at Thr157 by Wee1 [PhosphoNetworks]
5. Phosphorylation at Ser158 by Cdk5 [PhosphoNetworks]
6. Phosphorylation at Thr223 by Cdk5 [PhosphoNetworks]
7. Phosphorylation at Ser266 by Cdk5 [PhosphoNetworks]
8. Phosphorylation at Ser271 by Cdk5 [PhosphoNetworks]